Heme O biosynthesis in Mesorhizobium waimense

Class: Porphyrin-containing compound metabolism. Proteins placed by automatic annotation (unreviewed entries).

Sub-pathway: heme O from protoheme
Step 1 of 1: heme o synthase (EC 2.5.1.141). Genes: ctaB (D3227_30125, A0A3A5K5F3), ctaB (D3227_11750, A0A3A5L2C6)
  heme b + (2E,6E)-farnesyl diphosphate + H2O = Fe(II)-heme o + diphosphate [RHEA:28070]
